Regulon: Sopen00g003270 targets
Species: Solanum pennellii
Database: PlantRegMap
Method: promoter scan with the factor's binding motif, no further support

Genes with the motif in their promoter (1453):
Sopen11g020170, Sopen11g023620, Sopen00g011430, Sopen08g022390, Sopen02g005280, Sopen11g015590, Sopen02g030710, Sopen10g023360, Sopen00g002450, Sopen00g003780, Sopen05g028260, Sopen11g017320, Sopen01g025280, Sopen08g022540, Sopen01g033470, Sopen11g024620, Sopen00g002070, Sopen12g005000, Sopen06g027470, Sopen05g028890, Sopen00g002510, Sopen04g015200, Sopen10g005680, Sopen08g025240, Sopen00g011400,
Sopen01g021540, Sopen08g029050, Sopen10g016560, Sopen12g003240, Sopen06g017270, Sopen11g020690, Sopen09g017480, Sopen01g029820, Sopen04g014990, Sopen09g013710, Sopen00g004680, Sopen04g010280, Sopen05g031040, Sopen07g011680, Sopen02g018900, Sopen03g021260, Sopen09g035690, Sopen11g027810, Sopen04g033390, Sopen08g007610, Sopen01g029930, Sopen00g012680, Sopen00g011270, Sopen00g002080, Sopen07g026490,
Sopen00g002580, Sopen08g027450, Sopen07g012610, Sopen09g014100, Sopen05g003000, Sopen05g008060, Sopen07g032900, Sopen00g002230, Sopen11g029970, Sopen00g001820, Sopen03g031900, Sopen01g050030, Sopen00g012140, Sopen03g004830, Sopen12g021600, Sopen00g014430, Sopen05g018180, Sopen08g013120, Sopen02g033900, Sopen01g016370, Sopen10g019680, Sopen00g012170, Sopen05g019480, Sopen07g021880, Sopen00g001080,
Sopen12g013310, Sopen09g021730, Sopen03g014210, Sopen07g019730, Sopen04g013610, Sopen10g013110, Sopen02g009000, Sopen03g029370, Sopen08g009630, Sopen01g029650, Sopen05g013300, Sopen06g020260, Sopen09g003150, Sopen08g016700, Sopen01g022680, Sopen12g032780, Sopen01g029630, Sopen00g004470, Sopen03g008620, Sopen09g019740, Sopen01g018620, Sopen10g030590, Sopen00g012060, Sopen02g035360, Sopen03g041110,
Sopen01g017790, Sopen02g002550, Sopen06g013970, Sopen09g034650, Sopen01g049450, Sopen00g009480, Sopen01g032590, Sopen02g014560, Sopen09g008810, Sopen06g011230, Sopen04g022310, Sopen10g030280, Sopen01g030830, Sopen01g053270, Sopen12g017310, Sopen07g023990, Sopen08g016140, Sopen05g012720, Sopen05g020310, Sopen09g001760, Sopen06g005430, Sopen05g016520, Sopen09g027400, Sopen00g011770, Sopen01g002070,
Sopen02g012980, Sopen06g023150, Sopen07g015360, Sopen09g011780, Sopen07g004870, Sopen02g031700, Sopen04g015040, Sopen00g012310, Sopen00g012210, Sopen10g028150, Sopen06g014710, Sopen09g022220, Sopen04g005020, Sopen09g005110, Sopen04g024510, Sopen02g035070, Sopen00g012530, Sopen02g035130, Sopen05g010960, Sopen05g025640, Sopen01g024290, Sopen12g020000, Sopen05g028070, Sopen01g022610, Sopen00g004840,
Sopen11g008100, Sopen00g003840, Sopen01g031440, Sopen08g016560, Sopen11g012950, Sopen03g029510, Sopen04g010800, Sopen06g014810, Sopen09g034010, Sopen07g004570, Sopen07g016350, Sopen09g012140, Sopen01g008150, Sopen00g002680, Sopen03g012580, Sopen03g038170, Sopen07g015050, Sopen11g026310, Sopen02g015840, Sopen00g002500, Sopen09g002930, Sopen11g015180, Sopen03g016150, Sopen00g002630, Sopen07g019790,
Sopen00g014340, Sopen03g019700, Sopen11g010750, Sopen00g009070, Sopen08g004870, Sopen10g007020, Sopen06g032460, Sopen09g030410, Sopen10g004580, Sopen04g035740, Sopen12g028910, Sopen04g019460, Sopen10g007760, Sopen09g010300, Sopen02g010870, Sopen10g021910, Sopen11g020600, Sopen09g018920, Sopen03g040330, Sopen01g045620, Sopen07g011420, Sopen07g004330, Sopen03g021520, Sopen00g011960, Sopen00g001790,
Sopen00g012360, Sopen03g022530, Sopen07g032080, Sopen03g004560, Sopen07g011970, Sopen11g024930, Sopen03g013940, Sopen00g004120, Sopen10g015620, Sopen08g001260, Sopen00g001300, Sopen01g035450, Sopen11g018480, Sopen10g001890, Sopen05g032380, Sopen01g049380, Sopen11g026000, Sopen01g022670, Sopen04g023080, Sopen01g005160, Sopen02g031100, Sopen00g006370, Sopen12g014640, Sopen05g021730, Sopen08g003580,
Sopen00g008500, Sopen05g015390, Sopen05g029730, Sopen09g036000, Sopen00g012090, Sopen01g037280, Sopen06g001580, Sopen04g036340, Sopen01g040060, Sopen05g012430, Sopen00g005080, Sopen06g033780, Sopen07g014760, Sopen01g007490, Sopen01g030660, Sopen05g001210, Sopen01g052500, Sopen04g028090, Sopen00g006670, Sopen00g012690, Sopen05g008480, Sopen04g030850, Sopen02g013290, Sopen03g036910, Sopen04g029320,
Sopen00g013290, Sopen00g007420, Sopen07g020480, Sopen08g014710, Sopen01g003110, Sopen05g030800, Sopen07g034040, Sopen05g011240, Sopen01g034590, Sopen12g014730, Sopen00g005190, Sopen03g035760, Sopen07g023550, Sopen03g001350, Sopen10g015470, Sopen00g009750, Sopen01g036340, Sopen09g030280, Sopen02g003990, Sopen00g010740, Sopen03g035570, Sopen04g031140, Sopen02g017120, Sopen00g001840, Sopen04g012380,
Sopen09g023950, Sopen00g002420, Sopen01g034270, Sopen06g006990, Sopen00g010750, Sopen04g010580, Sopen11g011330, Sopen09g025900, Sopen05g029330, Sopen00g005600, Sopen02g016980, Sopen00g012500, Sopen07g030400, Sopen12g024540, Sopen03g034740, Sopen02g010740, Sopen07g001910, Sopen00g001720, Sopen00g012470, Sopen02g038810, Sopen02g004030, Sopen07g013130, Sopen03g007340, Sopen04g030690, Sopen04g033130,
Sopen00g008880, Sopen00g008650, Sopen10g016420, Sopen08g006180, Sopen02g021520, Sopen00g012440, Sopen02g009820, Sopen09g013340, Sopen04g008830, Sopen08g027500, Sopen05g025010, Sopen09g019870, Sopen07g007150, Sopen00g011610, Sopen06g033750, Sopen01g028990, Sopen01g030570, Sopen06g016260, Sopen06g018230, Sopen08g028690, Sopen09g017300, Sopen12g016080, Sopen01g017170, Sopen08g011850, Sopen10g031970,
Sopen03g036210, Sopen03g035650, Sopen02g019710, Sopen07g009380, Sopen11g029600, Sopen09g014490, Sopen03g030480, Sopen06g021310, Sopen10g021170, Sopen10g027730, Sopen00g012180, Sopen03g008020, Sopen07g018420, Sopen06g012470, Sopen07g030230, Sopen04g029330, Sopen01g038540, Sopen02g025780, Sopen00g009520, Sopen00g009210, Sopen00g008060, Sopen01g012610, Sopen00g001800, Sopen00g014360, Sopen09g010030,
Sopen09g006340, Sopen02g006110, Sopen07g023740, Sopen01g030640, Sopen03g003940, Sopen01g014160, Sopen11g029330, Sopen05g027180, Sopen00g011240, Sopen01g048100, Sopen00g002440, Sopen04g002720, Sopen02g027450, Sopen11g015730, Sopen00g008590, Sopen06g010040, Sopen02g008310, Sopen02g012390, Sopen01g004380, Sopen00g010240, Sopen09g011410, Sopen00g010590, Sopen04g010290, Sopen08g016130, Sopen06g005000,
Sopen02g013130, Sopen04g026180, Sopen10g008800, Sopen09g011580, Sopen11g025560, Sopen08g007210, Sopen12g009770, Sopen01g033690, Sopen10g023570, Sopen03g007500, Sopen11g025360, Sopen05g010450, Sopen08g001590, Sopen12g025130, Sopen11g009190, Sopen04g007510, Sopen00g004630, Sopen00g014420, Sopen04g007940, Sopen02g013740, Sopen07g009500, Sopen01g003800, Sopen04g001310, Sopen00g010540, Sopen08g022480,
Sopen01g003310, Sopen00g002280, Sopen03g034580, Sopen01g030880, Sopen07g032310, Sopen12g024730, Sopen00g008860, Sopen03g027670, Sopen11g017110, Sopen03g025570, Sopen05g034220, Sopen01g001880, Sopen00g007750, Sopen11g005670, Sopen00g005200, Sopen03g018170, Sopen07g032440, Sopen03g034570, Sopen01g014590, Sopen00g002010, Sopen11g023820, Sopen05g005710, Sopen00g006750, Sopen00g010730, Sopen09g004880,
Sopen04g010600, Sopen08g009700, Sopen02g031460, Sopen02g025900, Sopen00g011100, Sopen02g003790, Sopen10g009980, Sopen08g011480, Sopen12g033230, Sopen00g009920, Sopen03g028280, Sopen04g032940, Sopen04g010380, Sopen00g008470, Sopen10g007610, Sopen02g026720, Sopen09g005400, Sopen09g004660, Sopen02g002980, Sopen02g019170, Sopen00g010680, Sopen02g014750, Sopen05g012710, Sopen11g011180, Sopen00g012150,
Sopen01g019320, Sopen09g005500, Sopen06g002630, Sopen01g049890, Sopen05g027490, Sopen03g039630, Sopen09g026320, Sopen02g037510, Sopen07g006830, Sopen05g016610, Sopen04g012480, Sopen01g009880, Sopen08g021000, Sopen03g027740, Sopen04g019160, Sopen10g034430, Sopen08g012110, Sopen04g002210, Sopen11g001340, Sopen05g001060, Sopen05g025880, Sopen10g019850, Sopen00g008340, Sopen03g022380, Sopen04g016250,
Sopen00g001450, Sopen05g002590, Sopen04g022580, Sopen01g040710, Sopen00g002040, Sopen06g026040, Sopen07g017460, Sopen06g019490, Sopen04g024070, Sopen07g009490, Sopen00g008900, Sopen00g001850, Sopen09g024940, Sopen08g013320, Sopen10g027480, Sopen02g007690, Sopen08g009430, Sopen00g008910, Sopen01g038850, Sopen12g012160, Sopen01g048620, Sopen09g019660, Sopen12g027120, Sopen03g014140, Sopen07g020720,
Sopen11g005390, Sopen05g012790, Sopen01g014960, Sopen12g004590, Sopen00g008770, Sopen07g005760, Sopen06g008180, Sopen06g017040, Sopen00g012590, Sopen11g027690, Sopen01g030540, Sopen04g003240, Sopen08g020740, Sopen06g031060, Sopen07g032610, Sopen07g016500, Sopen12g003920, Sopen03g016970, Sopen09g023250, Sopen00g004290, Sopen12g012940, Sopen09g018750, Sopen10g005180, Sopen00g009780, Sopen05g022310,
Sopen10g023610, Sopen01g041800, Sopen02g025390, Sopen03g015680, Sopen12g004120, Sopen06g027260, Sopen07g009460, Sopen03g017600, Sopen05g031990, Sopen06g006360, Sopen07g007710, Sopen00g010690, Sopen10g014820, Sopen12g013630, Sopen12g024360, Sopen03g012000, Sopen09g026760, Sopen04g009920, Sopen00g011640, Sopen02g022040, Sopen06g008290, Sopen12g001390, Sopen04g007580, Sopen10g029270, Sopen08g001700,
Sopen02g003010, Sopen11g003280, Sopen06g028120, Sopen04g021710, Sopen01g002850, Sopen00g012280, Sopen11g026260, Sopen00g008300, Sopen10g018960, Sopen04g018370, Sopen01g009170, Sopen06g012540, Sopen00g010320, Sopen12g020170, Sopen06g020880, Sopen03g027590, Sopen01g039530, Sopen03g015870, Sopen07g005440, Sopen10g016570, Sopen03g026870, Sopen10g025140, Sopen01g005410, Sopen01g035150, Sopen04g011390,
Sopen08g030490, Sopen04g010270, Sopen00g002140, Sopen08g007910, Sopen09g029210, Sopen00g007490, Sopen07g017780, Sopen02g007400, Sopen04g010300, Sopen07g003770, Sopen04g031320, Sopen04g024990, Sopen05g022900, Sopen01g048650, Sopen12g011400, Sopen09g027900, Sopen00g009030, Sopen03g037740, Sopen00g002840, Sopen04g027190, Sopen10g011240, Sopen00g002110, Sopen09g002150, Sopen11g005140, Sopen06g028960,
Sopen11g015140, Sopen09g006430, Sopen01g005940, Sopen01g003300, Sopen06g029210, Sopen07g023560, Sopen06g001600, Sopen02g015380, Sopen11g004850, Sopen11g007770, Sopen07g020180, Sopen02g014140, Sopen04g035180, Sopen06g020190, Sopen00g007120, Sopen09g021700, Sopen12g012970, Sopen00g006040, Sopen02g039040, Sopen00g003890, Sopen11g027910, Sopen00g007270, Sopen03g028180, Sopen09g013660, Sopen02g032960,
Sopen03g031440, Sopen12g029300, Sopen05g005010, Sopen08g017580, Sopen09g014510, Sopen10g009810, Sopen02g035060, Sopen10g027490, Sopen04g024040, Sopen09g024000, Sopen08g028110, Sopen03g007760, Sopen04g007050, Sopen02g030650, Sopen02g025460, Sopen00g004040, Sopen05g009850, Sopen11g015740, Sopen09g029750, Sopen08g019660, Sopen03g003900, Sopen00g010490, Sopen12g014610, Sopen12g013300, Sopen09g008820,
Sopen02g038190, Sopen10g002210, Sopen03g023420, Sopen00g012490, Sopen09g023590, Sopen02g034470, Sopen11g007300, Sopen00g003580, Sopen01g006260, Sopen11g027710, Sopen03g029300, Sopen08g001230, Sopen03g041060, Sopen00g004370, Sopen00g007010, Sopen07g032940, Sopen09g005130, Sopen00g001580, Sopen07g002420, Sopen12g028690, Sopen08g026200, Sopen05g022060, Sopen01g050020, Sopen03g027830, Sopen01g044330,
Sopen03g041690, Sopen09g031980, Sopen00g011070, Sopen05g034210, Sopen04g034490, Sopen01g016880, Sopen08g007240, Sopen08g003670, Sopen00g008870, Sopen08g002190, Sopen05g032730, Sopen02g013360, Sopen03g022260, Sopen11g026560, Sopen12g023170, Sopen03g014310, Sopen06g017050, Sopen06g025360, Sopen11g006620, Sopen05g005660, Sopen01g037890, Sopen04g016400, Sopen03g037440, Sopen11g021220, Sopen09g002050,
Sopen10g030070, Sopen10g020500, Sopen06g020640, Sopen07g026630, Sopen06g018400, Sopen07g003860, Sopen02g009800, Sopen03g041680, Sopen01g035160, Sopen03g040870, Sopen02g014150, Sopen07g001010, Sopen01g034980, Sopen09g030950, Sopen02g039090, Sopen09g014930, Sopen06g007650, Sopen00g011310, Sopen10g018710, Sopen01g039130, Sopen02g039160, Sopen08g003330, Sopen01g003160, Sopen01g037230, Sopen04g005610,
Sopen00g001730, Sopen06g017290, Sopen12g010820, Sopen00g008070, Sopen03g011370, Sopen09g012320, Sopen11g029450, Sopen05g009340, Sopen02g025850, Sopen00g009140, Sopen09g032490, Sopen03g027260, Sopen02g035880, Sopen11g019090, Sopen07g026720, Sopen06g026640, Sopen08g008590, Sopen11g013110, Sopen03g037220, Sopen06g033920, Sopen05g002970, Sopen00g001810, Sopen10g019470, Sopen10g009780, Sopen01g050920,
Sopen03g007080, Sopen00g011500, Sopen10g035310, Sopen03g024950, Sopen03g028640, Sopen08g014570, Sopen12g017520, Sopen08g010210, Sopen03g038400, Sopen09g031020, Sopen06g025810, Sopen00g003650, Sopen10g001870, Sopen04g017940, Sopen06g034230, Sopen00g010530, Sopen01g042040, Sopen00g010780, Sopen09g010080, Sopen01g002010, Sopen08g027110, Sopen10g005450, Sopen10g015780, Sopen01g051580, Sopen02g025820,
Sopen06g003120, Sopen03g021850, Sopen05g013690, Sopen12g024800, Sopen00g006980, Sopen09g028670, Sopen00g006990, Sopen01g027220, Sopen09g034130, Sopen02g009860, Sopen00g013140, Sopen07g011270, Sopen01g007320, Sopen11g001850, Sopen07g001690, Sopen03g024700, Sopen03g016700, Sopen02g007910, Sopen09g008400, Sopen00g009700, Sopen00g002250, Sopen00g005170, Sopen05g005190, Sopen01g012830, Sopen00g012100,
Sopen10g030150, Sopen06g027130, Sopen09g029930, Sopen11g029580, Sopen10g009960, Sopen00g004780, Sopen07g019840, Sopen03g025720, Sopen01g020730, Sopen08g003810, Sopen01g013650, Sopen12g001760, Sopen09g028400, Sopen12g014420, Sopen00g005110, Sopen01g028140, Sopen07g012220, Sopen11g015900, Sopen03g006170, Sopen08g016310, Sopen04g002570, Sopen04g023020, Sopen03g040990, Sopen00g010620, Sopen09g027410,
Sopen08g007220, Sopen12g034450, Sopen01g030170, Sopen03g002320, Sopen00g011280, Sopen12g012980, Sopen06g010120, Sopen06g017790, Sopen04g005420, Sopen07g004340, Sopen12g009870, Sopen01g035930, Sopen02g005970, Sopen08g010320, Sopen10g017020, Sopen09g002130, Sopen01g045610, Sopen04g002110, Sopen00g010600, Sopen09g005190, Sopen09g017570, Sopen03g029040, Sopen02g028040, Sopen04g010260, Sopen03g026260,
Sopen00g009500, Sopen04g018130, Sopen01g047130, Sopen09g011040, Sopen06g034480, Sopen00g010950, Sopen07g013320, Sopen04g025670, Sopen03g039910, Sopen10g014190, Sopen04g016230, Sopen02g027960, Sopen00g008890, Sopen07g010800, Sopen04g031850, Sopen06g001530, Sopen10g007370, Sopen07g007610, Sopen11g001790, Sopen09g021950, Sopen03g015820, Sopen05g012630, Sopen04g001270, Sopen12g018530, Sopen06g004930,
Sopen09g018610, Sopen00g011840, Sopen07g031330, Sopen00g006760, Sopen01g039440, Sopen05g016800, Sopen00g007640, Sopen02g031370, Sopen11g016430, Sopen07g008140, Sopen10g007400, Sopen03g027220, Sopen00g009110, Sopen03g030160, Sopen02g038420, Sopen07g011650, Sopen00g009890, Sopen07g031590, Sopen11g008490, Sopen02g030670, Sopen03g003420, Sopen00g008210, Sopen06g022890, Sopen05g023270, Sopen07g023720,
Sopen03g033940, Sopen01g001490, Sopen00g008660, Sopen12g009100, Sopen09g013430, Sopen02g017860, Sopen03g036260, Sopen00g008850, Sopen01g046790, Sopen03g019000, Sopen11g026140, Sopen09g036280, Sopen00g012020, Sopen07g033340, Sopen03g023370, Sopen07g019640, Sopen07g033040, Sopen11g019070, Sopen08g013550, Sopen01g012510, Sopen09g025460, Sopen12g014500, Sopen09g012350, Sopen01g003470, Sopen06g014160,
Sopen02g030780, Sopen12g015460, Sopen04g032380, Sopen02g005710, Sopen06g013370, Sopen04g012050, Sopen08g016820, Sopen01g015810, Sopen04g016160, Sopen03g004620, Sopen12g013940, Sopen01g031500, Sopen02g032290, Sopen03g006640, Sopen00g002150, Sopen02g004140, Sopen02g013400, Sopen01g047030, Sopen00g006380, Sopen12g026840, Sopen03g033790, Sopen11g026230, Sopen03g033410, Sopen07g024330, Sopen03g008660,
Sopen05g025530, Sopen11g022340, Sopen00g010920, Sopen01g050810, Sopen03g017200, Sopen03g008610, Sopen08g010180, Sopen07g008370, Sopen05g021690, Sopen10g024340, Sopen01g037590, Sopen02g016280, Sopen09g034470, Sopen11g013370, Sopen07g013100, Sopen01g015730, Sopen00g008600, Sopen06g025630, Sopen01g044660, Sopen01g048330, Sopen00g010290, Sopen12g015410, Sopen08g008040, Sopen12g011150, Sopen02g009100,
Sopen02g029650, Sopen03g021280, Sopen05g016110, Sopen01g004270, Sopen01g013500, Sopen10g013830, Sopen09g022610, Sopen04g012800, Sopen05g021590, Sopen03g007260, Sopen10g019340, Sopen10g023250, Sopen02g028580, Sopen06g034490, Sopen07g017940, Sopen01g037780, Sopen03g007420, Sopen06g032080, Sopen00g013150, Sopen09g005380, Sopen01g037650, Sopen02g015980, Sopen03g022960, Sopen03g036920, Sopen10g030140,
Sopen01g022600, Sopen00g013130, Sopen02g029610, Sopen00g001460, Sopen07g009420, Sopen10g031490, Sopen12g005110, Sopen10g035190, Sopen12g014860, Sopen03g031490, Sopen07g033890, Sopen04g005850, Sopen08g031550, Sopen02g005960, Sopen06g004170, Sopen07g015060, Sopen06g021620, Sopen01g014920, Sopen01g051460, Sopen01g029070, Sopen11g006430, Sopen01g008440, Sopen03g018130, Sopen10g018730, Sopen06g035890,
Sopen03g005590, Sopen12g009800, Sopen02g027870, Sopen11g010030, Sopen02g028130, Sopen08g015750, Sopen03g009860, Sopen07g009440, Sopen08g014580, Sopen09g032020, Sopen00g011110, Sopen02g037570, Sopen03g026050, Sopen01g008570, Sopen03g020800, Sopen01g004940, Sopen10g028780, Sopen05g033240, Sopen12g004600, Sopen07g021990, Sopen11g004780, Sopen09g004440, Sopen12g010300, Sopen11g015980, Sopen08g018430,
Sopen00g002020, Sopen07g026850, Sopen05g012810, Sopen08g026930, Sopen06g015220, Sopen05g004500, Sopen07g013310, Sopen03g022370, Sopen10g013870, Sopen08g011600, Sopen08g012770, Sopen00g008940, Sopen12g031780, Sopen10g015840, Sopen07g006300, Sopen00g012320, Sopen00g007130, Sopen03g023110, Sopen11g006290, Sopen09g012040, Sopen00g010420, Sopen08g028580, Sopen09g035780, Sopen02g037300, Sopen05g015610,
Sopen11g006890, Sopen04g020320, Sopen12g011100, Sopen09g012150, Sopen02g013810, Sopen09g024110, Sopen08g017050, Sopen01g020230, Sopen01g034990, Sopen12g031870, Sopen12g026080, Sopen04g007990, Sopen10g001850, Sopen04g016150, Sopen06g007550, Sopen06g028260, Sopen04g030750, Sopen02g009600, Sopen01g045630, Sopen04g011860, Sopen05g030430, Sopen07g012790, Sopen01g051750, Sopen03g041380, Sopen00g006530,
Sopen05g025980, Sopen03g035500, Sopen10g004430, Sopen09g033800, Sopen11g023170, Sopen02g026250, Sopen00g014400, Sopen00g002490, Sopen00g014330, Sopen01g041490, Sopen07g032720, Sopen04g008600, Sopen03g033460, Sopen01g012990, Sopen08g031310, Sopen03g026370, Sopen05g019610, Sopen04g021730, Sopen02g023950, Sopen00g008540, Sopen00g014370, Sopen07g031720, Sopen09g019400, Sopen10g005980, Sopen11g022400,
Sopen06g016130, Sopen09g034920, Sopen02g013980, Sopen06g009310, Sopen08g027810, Sopen07g015750, Sopen07g016080, Sopen00g007020, Sopen00g011360, Sopen01g041340, Sopen01g048630, Sopen06g027460, Sopen08g006190, Sopen03g039190, Sopen07g029430, Sopen10g015860, Sopen12g011260, Sopen11g024340, Sopen00g010340, Sopen12g013640, Sopen05g027070, Sopen10g024210, Sopen03g003620, Sopen02g028560, Sopen12g014620,
Sopen00g007610, Sopen10g017400, Sopen02g014810, Sopen05g033060, Sopen09g033810, Sopen08g003520, Sopen01g019180, Sopen01g032320, Sopen02g037440, Sopen07g031540, Sopen11g015930, Sopen01g027000, Sopen11g020470, Sopen03g025230, Sopen00g013510, Sopen09g028690, Sopen10g015450, Sopen01g022020, Sopen06g012550, Sopen04g022660, Sopen05g017890, Sopen10g002950, Sopen09g022110, Sopen11g001300, Sopen02g009590,
Sopen12g018870, Sopen07g015310, Sopen10g033660, Sopen04g014710, Sopen04g016510, Sopen02g032780, Sopen04g021190, Sopen05g016530, Sopen07g006200, Sopen00g006560, Sopen06g014650, Sopen04g004160, Sopen07g004210, Sopen00g011230, Sopen06g005840, Sopen03g032290, Sopen00g011220, Sopen09g033920, Sopen07g030150, Sopen02g014170, Sopen02g030900, Sopen02g030300, Sopen10g034040, Sopen01g025260, Sopen07g007100,
Sopen09g012800, Sopen09g026810, Sopen00g011570, Sopen05g019770, Sopen06g017400, Sopen06g015730, Sopen01g005140, Sopen00g007660, Sopen12g018400, Sopen04g036390, Sopen00g002460, Sopen08g005110, Sopen11g010250, Sopen07g033810, Sopen07g025190, Sopen04g029950, Sopen04g016130, Sopen10g001470, Sopen09g034440, Sopen11g022500, Sopen03g033920, Sopen09g030480, Sopen03g033730, Sopen03g017480, Sopen00g011790,
Sopen12g027240, Sopen04g001850, Sopen03g039800, Sopen06g025250, Sopen05g002170, Sopen12g010260, Sopen01g020440, Sopen01g036380, Sopen00g010070, Sopen12g010670, Sopen07g012120, Sopen10g033110, Sopen01g022980, Sopen04g034060, Sopen05g001800, Sopen08g009280, Sopen03g039350, Sopen07g028750, Sopen12g025300, Sopen01g036730, Sopen10g004610, Sopen12g016360, Sopen00g010260, Sopen02g034350, Sopen00g001320,
Sopen02g009770, Sopen05g017740, Sopen12g009290, Sopen00g011490, Sopen07g033680, Sopen06g010580, Sopen00g014120, Sopen10g027430, Sopen03g040610, Sopen03g035960, Sopen05g033000, Sopen11g018420, Sopen00g007250, Sopen09g034840, Sopen01g009810, Sopen12g014840, Sopen00g002120, Sopen07g008070, Sopen07g011160, Sopen10g005310, Sopen04g030150, Sopen03g029920, Sopen07g021810, Sopen06g020360, Sopen06g030060,
Sopen06g007000, Sopen07g018750, Sopen03g006940, Sopen07g026220, Sopen00g009080, Sopen01g048340, Sopen06g010630, Sopen06g020160, Sopen06g002590, Sopen00g007440, Sopen00g004850, Sopen01g002280, Sopen00g002480, Sopen00g012260, Sopen05g014760, Sopen00g008490, Sopen10g010870, Sopen10g015090, Sopen01g028150, Sopen08g005920, Sopen10g013410, Sopen02g025740, Sopen03g030300, Sopen11g002290, Sopen10g006440,
Sopen10g031730, Sopen11g022700, Sopen06g012880, Sopen01g050320, Sopen07g017030, Sopen02g024200, Sopen03g015190, Sopen00g005770, Sopen01g053440, Sopen02g037910, Sopen07g009450, Sopen12g033970, Sopen10g026820, Sopen01g016500, Sopen08g018970, Sopen04g014870, Sopen10g026180, Sopen10g031980, Sopen12g022080, Sopen00g010570, Sopen08g023390, Sopen00g009530, Sopen10g014700, Sopen02g017030, Sopen09g013800,
Sopen01g050910, Sopen03g008260, Sopen05g005870, Sopen03g036750, Sopen08g017810, Sopen02g020570, Sopen06g006540, Sopen02g037700, Sopen01g010090, Sopen01g046890, Sopen11g021060, Sopen04g016710, Sopen01g040540, Sopen09g013770, Sopen06g005590, Sopen03g038310, Sopen02g009370, Sopen07g026180, Sopen05g012150, Sopen07g025090, Sopen07g003010, Sopen06g011770, Sopen10g008520, Sopen07g022550, Sopen00g010280,
Sopen07g006870, Sopen01g035830, Sopen01g047730, Sopen12g026170, Sopen11g005610, Sopen11g027360, Sopen00g007950, Sopen02g027190, Sopen02g005200, Sopen02g036890, Sopen00g002050, Sopen05g033220, Sopen12g013550, Sopen12g034180, Sopen05g003210, Sopen09g019040, Sopen04g003780, Sopen10g009850, Sopen01g017900, Sopen00g010640, Sopen00g008310, Sopen08g017590, Sopen05g023630, Sopen07g010710, Sopen00g012200,
Sopen01g035660, Sopen04g014670, Sopen06g009060, Sopen02g012700, Sopen12g016740, Sopen02g001010, Sopen04g019560, Sopen05g016690, Sopen12g020990, Sopen04g013150, Sopen02g014470, Sopen05g006590, Sopen01g052190, Sopen06g005350, Sopen00g006020, Sopen00g002470, Sopen08g016690, Sopen10g025120, Sopen10g028770, Sopen04g005080, Sopen04g023870, Sopen08g005380, Sopen01g051700, Sopen00g014320, Sopen00g011950,
Sopen03g040680, Sopen12g008520, Sopen10g019500, Sopen09g011440, Sopen02g022440, Sopen08g017040, Sopen01g048720, Sopen05g005930, Sopen03g039940, Sopen05g013640, Sopen02g026570, Sopen03g032670, Sopen04g010250, Sopen11g020310, Sopen00g005680, Sopen11g025010, Sopen12g023940, Sopen00g011130, Sopen07g024570, Sopen02g030660, Sopen07g026500, Sopen09g024750, Sopen00g012130, Sopen11g021310, Sopen04g015150,
Sopen10g006530, Sopen11g026350, Sopen12g014060, Sopen12g032420, Sopen09g030650, Sopen01g043200, Sopen07g004070, Sopen04g027960, Sopen03g021750, Sopen01g004850, Sopen02g025060, Sopen02g006660, Sopen02g008050, Sopen09g017720, Sopen07g033440, Sopen12g002460, Sopen02g011350, Sopen11g027800, Sopen06g003890, Sopen00g002770, Sopen08g012620, Sopen02g036820, Sopen12g010740, Sopen01g053680, Sopen00g004720,
Sopen04g010670, Sopen01g050060, Sopen00g007170
